Transport, Outer Membrane Porin in Arachidicoccus rhizosphaerae Vu 144
Subsystem of EMBL GEMs Arachidicoccus rhizosphaerae Vu 144, a genome-scale metabolic model of Arachidicoccus rhizosphaerae Vu 144. It holds 70 reactions and 3 genes.
The model file names no subsystems; reactions are grouped by the subsystem or pathway that their identifiers have in BiGG, VMH, KEGG or MetaCyc, so a group may be only a fragment of its pathway.

- 3 Hydroxyphenylacetic acid [extracellular space] <-> 3 Hydroxyphenylacetic acid [periplasm]. 3 hydroxyphenylacetic acid transport via diffusion extracellular to periplasm, encoded by WP_091394573.1.
- 4-Hydroxy-benzyl alcohol [extracellular space] <-> 4-Hydroxy-benzyl alcohol [periplasm]. 4-hydroxy-benzyl alcohol transport via diffusion (extracellular to periplasm), encoded by WP_091392497.1 or WP_091400645.1.
- 5-Dehydro-D-gluconate [extracellular space] <-> 5-Dehydro-D-gluconate [periplasm]. 5-Dehydro-D-gluconate transport via diffusion (extracellular to periplasm), no gene assigned.
- Acetate [extracellular space] <-> Acetate [periplasm]. Acetate transport via diffusion (extracellular to periplasm), encoded by WP_091392497.1 or WP_091400645.1.
- N-Acetyl-D-glucosamine(anhydrous)N-Acetylmuramic acid [extracellular space] <-> N-Acetyl-D-glucosamine(anhydrous)N-Acetylmuramic acid [periplasm]. GlcNAc-anhMurNAc transport via diffusion (extracellular to periplasm), no gene assigned.
- L-Arabinose [extracellular space] <-> L-Arabinose [periplasm]. L-arabinose transport via diffusion (extracellular to periplasm), no gene assigned.
- Arsenite [extracellular space] <-> Arsenite [periplasm]. Arsenite transport via diffusion (extracellular to periplasm), no gene assigned.
- L-Aspartate [extracellular space] <-> L-Aspartate [periplasm]. L-aspartate transport via diffusion (extracellular to periplasm), no gene assigned.
- Butyrate (n-C4:0) [extracellular space] <-> Butyrate (n-C4:0) [periplasm]. Butyrate transport via diffusion (extracellular to periplasm), encoded by WP_091392497.1 or WP_091400645.1.
- Calcium [extracellular space] <-> Calcium [periplasm]. Calcium (Ca+2) transport via diffusion (extracellular to periplasm) (EC 3.6.3.8), encoded by WP_091392497.1 or WP_091400645.1.
- Cadmium [extracellular space] <-> Cadmium [periplasm]. Cadmium (Cd+2) transport via diffusion (extracellular to periplasm), encoded by WP_091392497.1 or WP_091400645.1.
- Cys-Gly [extracellular space] <-> Cys-Gly [periplasm]. L-Cysteinylglycine transport via diffusion (extracellular to periplasm), no gene assigned.
- Chloride [extracellular space] <-> Chloride [periplasm]. Chloride (Cl-1) transport via diffusion (extracellular to periplasm), encoded by WP_091392497.1 or WP_091400645.1.
- CO2 [extracellular space] <-> CO2 [periplasm]. CO2 transport via diffusion (extracellular to periplasm), encoded by WP_091392497.1 or WP_091400645.1.
- Co2+ [extracellular space] <-> Co2+ [periplasm]. Cobalt (Co+2) transport via diffusion (extracellular to periplasm), encoded by WP_091392497.1 or WP_091400645.1.
- Cu2+ [extracellular space] <-> Cu2+ [periplasm]. Copper (Cu+2) transport via diffusion (extracellular to periplasm), encoded by WP_091392497.1 or WP_091400645.1.
- D Arabinose [extracellular space] <-> D Arabinose [periplasm]. D-arabinose transport via diffusion (extracellular to periplasm), encoded by WP_091394573.1.
- Deoxyguanosine [extracellular space] <-> Deoxyguanosine [periplasm]. Deoxyguanosine transport via diffusion (extracellular to periplasm), no gene assigned.
- Deoxyinosine [extracellular space] <-> Deoxyinosine [periplasm]. Deoxyinosine transport via diffusion (extracellular to periplasm), no gene assigned.
- Ethanol [extracellular space] <-> Ethanol [periplasm]. Ethanol transport via diffusion (extracellular to periplasm), encoded by WP_091392497.1 or WP_091400645.1.
- Fe2+ [extracellular space] <-> Fe2+ [periplasm]. Iron (II) transport via diffusion (extracellular to periplasm), encoded by WP_091392497.1 or WP_091400645.1.
- Formate [extracellular space] <-> Formate [periplasm]. Formate transport via diffusion (extracellular to periplasm), encoded by WP_091392497.1 or WP_091400645.1.
- D-Fructose [extracellular space] <-> D-Fructose [periplasm]. D-fructose transport via diffusion (extracellular to periplasm), no gene assigned.
- L-Fucose [extracellular space] <-> L-Fucose [periplasm]. L-fucose transport via diffusion (extracellular to periplasm), no gene assigned.
- Fumarate [extracellular space] <-> Fumarate [periplasm]. Fumarate transport via diffusion (extracellular to periplasm), no gene assigned.
- D-Glucose 1-phosphate [extracellular space] <-> D-Glucose 1-phosphate [periplasm]. D-glucose 1-phosphate transport via diffusion, no gene assigned.
- Sn-Glycero-3-phosphoethanolamine [extracellular space] <-> Sn-Glycero-3-phosphoethanolamine [periplasm]. Glycero-3-phosphoethanolamine transport via diffusion (extracellular to periplasm), no gene assigned.
- Alpha-D-Galactose 1-phosphate [extracellular space] <-> Alpha-D-Galactose 1-phosphate [periplasm]. D-galactose 1-phosphate transport via diffusion (extracellular to periplasm), no gene assigned.
- D-Galactose [extracellular space] <-> D-Galactose [periplasm]. D-galactose transport via diffusion (extracellular to periplasm), no gene assigned.
- D-Galacturonate [extracellular space] <-> D-Galacturonate [periplasm]. D-galacturonate transport via diffusion (extracellular to periplasm), encoded by WP_091392497.1 or WP_091400645.1.
- D-Glucuronate [extracellular space] <-> D-Glucuronate [periplasm]. D-glucuronat transport via diffusion (extracellular to periplasm), encoded by WP_091392497.1 or WP_091400645.1.
- Glycerol [extracellular space] <-> Glycerol [periplasm]. Glycerol transport via diffusion (extracellular to periplasm), encoded by WP_091392497.1 or WP_091400645.1.
- Guanosine [extracellular space] <-> Guanosine [periplasm]. Guanosine transport via diffusion (extracellular to periplasm), no gene assigned.
- Reduced glutathione [extracellular space] <-> Reduced glutathione [periplasm]. Glutathione transport via diffusion (extracellular to periplasm), no gene assigned.
- H2O [extracellular space] <-> H2O [periplasm]. H2O transport via diffusion (extracellular to periplasm), encoded by WP_091392497.1 or WP_091400645.1 (can also be spontaneous).
- Hydrogen sulfide [extracellular space] <-> Hydrogen sulfide [periplasm]. H2s transport via diffusion (extracellular to periplasm), no gene assigned.
- H2 [extracellular space] <-> H2 [periplasm]. Hydrogen transport via diffusion (extracellular to periplasm), encoded by WP_091392497.1 or WP_091400645.1.
- H+ [extracellular space] <-> H+ [periplasm]. Proton transport via diffusion (extracellular to periplasm), encoded by WP_091392497.1 or WP_091400645.1.
- Hypoxanthine [extracellular space] <-> Hypoxanthine [periplasm]. Hypoxanthine transport via diffusion (extracellular to periplasm), encoded by WP_091392497.1 or WP_091400645.1.
- L-Idonate [extracellular space] <-> L-Idonate [periplasm]. L-idonate transport via diffusion (extracellular to periplasm), no gene assigned.
- L-Isoleucine [extracellular space] <-> L-Isoleucine [periplasm]. L-isoleucine transport via diffusion (extracellular to periplasm), encoded by WP_091392497.1 or WP_091400645.1.
- Myo-Inositol [extracellular space] <-> Myo-Inositol [periplasm]. Inositol transport via diffusion (extracellular to periplasm), no gene assigned.
- Potassium [extracellular space] <-> Potassium [periplasm]. Potassium transport via diffusion (extracellular to periplasm), encoded by WP_091392497.1 or WP_091400645.1.
- L-Leucine [extracellular space] <-> L-Leucine [periplasm]. L-leucine transport via diffusion (extracellular to periplasm), encoded by WP_091392497.1 or WP_091400645.1.
- L-Lyxose [extracellular space] <-> L-Lyxose [periplasm]. L-Lyxose transport via diffusion (extracellular to periplasm), no gene assigned.
- Melibiose [extracellular space] <-> Melibiose [periplasm]. Melibiose transport via diffusion (extracellular to periplasm), no gene assigned.
- Methanol [extracellular space] <-> Methanol [periplasm]. Methanol transport via diffusion (extracellular to periplasm), encoded by WP_091392497.1 or WP_091400645.1.
- Magnesium [extracellular space] <-> Magnesium [periplasm]. Magnesium (Mg+2) transport via diffusion (extracellular to periplasm), encoded by WP_091392497.1 or WP_091400645.1.
- Mn2+ [extracellular space] <-> Mn2+ [periplasm]. Manganese (Mn+2) transport via diffusion (extracellular to periplasm), encoded by WP_091392497.1 or WP_091400645.1.
- Nitrous oxide [extracellular space] <-> Nitrous oxide [periplasm]. Nitrious oxide transport via diffusion (extracellular to periplasm), no gene assigned.
- Sodium [extracellular space] <-> Sodium [periplasm]. Sodium transport via diffusion (extracellular to periplasm), encoded by WP_091392497.1 or WP_091400645.1.
- Ammonium [extracellular space] <-> Ammonium [periplasm]. Ammonia transport via diffusion (extracellular to periplasm), encoded by WP_091392497.1 or WP_091400645.1 (can also be spontaneous).
- Nickel [extracellular space] <-> Nickel [periplasm]. Nickel transport via diffusion (extracellular to periplasm), encoded by WP_091392497.1 or WP_091400645.1.
- Nitrite [extracellular space] <-> Nitrite [periplasm]. Nitrite transport via diffusion (extracellular to periplasm), encoded by WP_091392497.1 or WP_091400645.1.
- Nitrate [extracellular space] <-> Nitrate [periplasm]. Nitrate transport via diffusion (extracellular to periplasm), encoded by WP_091392497.1 or WP_091400645.1.
- Oxaloacetate [extracellular space] <-> Oxaloacetate [periplasm]. Oxaloacetate transport via diffusion extracellular to periplasm (EC 5.3.2.2), no gene assigned.
- Orotate [extracellular space] <-> Orotate [periplasm]. Orotate transport via diffusion (extracellular to periplasm), no gene assigned.
- L-Phenylalanine [extracellular space] <-> L-Phenylalanine [periplasm]. L-phenylalanine transport via diffusion (extracellular to periplasm), no gene assigned.
- Phosphate [extracellular space] <-> Phosphate [periplasm]. Phosphate transport via diffusion (extracellular to periplasm), encoded by WP_091392497.1 or WP_091400645.1.
- Propionate (n-C3:0) [extracellular space] <-> Propionate (n-C3:0) [periplasm]. Propionate transport via diffusion, encoded by WP_091392497.1 or WP_091400645.1.
- Pyruvate [extracellular space] <-> Pyruvate [periplasm]. Pyruvate transport via diffusion (extracellular to periplasm), encoded by WP_091392497.1 or WP_091400645.1.
- Raffinose [extracellular space] <-> Raffinose [periplasm]. Raffinose transport transport via diffusion extracellular to periplasm, encoded by WP_091394573.1.
- L-Rhamnose [extracellular space] <-> L-Rhamnose [periplasm]. L-rhamnose transport via diffusion (extracellular to periplasm), no gene assigned.
- Sulfite [extracellular space] <-> Sulfite [periplasm]. Sulfite transport via diffusion (extracellular to periplasm), encoded by WP_091392497.1 or WP_091400645.1.
- Sulfate [extracellular space] <-> Sulfate [periplasm]. Sulfate transport via diffusion (extracellular to periplasm), encoded by WP_091392497.1 or WP_091400645.1.
- Succinate [extracellular space] <-> Succinate [periplasm]. Succinate transport via diffusion (extracellular to periplasm), no gene assigned.
- Thiosulfate [extracellular space] <-> Thiosulfate [periplasm]. Thiosulfate transport via diffusion (extracellular to periplasm), encoded by WP_091392497.1 or WP_091400645.1.
- L-Valine [extracellular space] <-> L-Valine [periplasm]. L-valine transport via diffusion (extracellular to periplasm), encoded by WP_091392497.1 or WP_091400645.1.
- D-Xylose [extracellular space] <-> D-Xylose [periplasm]. D-xylose transport via diffusion (extracellular to periplasm), no gene assigned.
- Zinc [extracellular space] <-> Zinc [periplasm]. Zinc (Zn+2) transport via diffusion (extracellular to periplasm), encoded by WP_091392497.1 or WP_091400645.1.